# Vitamin B6 metabolism - Ruoffia tabacinasalis
KEGG pathway rtf00750
Organism: Ruoffia tabacinasalis (Prokaryotes > Bacteria > Bacilli > Ruoffia)
Projected from a reference pathway through KEGG orthologs, so not all of it need apply to this organism.
Only part of this genome's gene assignments is listed here.
Class: Metabolism > Metabolism of cofactors and vitamins

## Reactions
- 2-Oxo-3-hydroxy-4-phosphobutanoate <=> O-Phospho-4-hydroxy-L-threonine. O-Phospho-4-hydroxy-L-threonine + 2-Oxoglutarate <=> 2-Oxo-3-hydroxy-4-phosphobutanoate + L-Glutamate (R05085, EC 2.6.1.52). Catalysed by phosphoserine aminotransferase: serC (VQP54_06680).
- D-Ribose 5-phosphate + D-Glyceraldehyde 3-phosphate + L-Glutamine => Pyridoxal phosphate. D-Ribose 5-phosphate + D-Glyceraldehyde 3-phosphate + L-Glutamine <=> Pyridoxal phosphate + L-Glutamate + 3 H2O + Orthophosphate (R10089, EC 4.3.3.6). Catalysed by pyridoxal 5'-phosphate synthase pdxS subunit: pdxS (VQP54_10205).
- O-Phospho-4-hydroxy-L-threonine => 4-Hydroxy-L-threonine. O-Phospho-4-hydroxy-L-threonine + H2O <=> 4-Hydroxy-L-threonine + Orthophosphate (R05086, EC 4.2.3.1). Catalysed by threonine synthase: thrC (VQP54_04490).
